Organism: Eucalyptus grandis

Inferred computationally, by protein orthology, from the curated rice pathway; names of forms and residue numbers follow that pathway's proteins.

Steps (the source gives no order):

(1) Expression of CINV1
Outputs: LOC104449505
Takes place in: cytosol

(2) Expression of DGL1
Outputs: Homologues of DGL1
Takes place in: nucleoplasm
Where:
  Homologues of DGL1 = any of EUGRSUZ_G018933, LOC104453501

(3) Expression of GATB
Outputs: Homologues of GATB
Takes place in: mitochondrial matrix
Where:
  Homologues of GATB = any of LOC104453048, LOC104414383

(4) Expression of GLU3
Outputs: LOC104452289
Takes place in: plasma membrane

(5) Expression of GNA1
Outputs: LOC104425642
Takes place in: cytosol

(6) Expression of MOGS
Outputs: LOC104433660
Takes place in: endoplasmic reticulum membrane

(7) Expression of SPR1
Outputs: LOC104456246
Takes place in: mitochondrion

(8) Expression of TOP1
Outputs: LOC104436124
Takes place in: nucleoplasm

(9) Expression of ORC3
Outputs: LOC104450603
Takes place in: nucleoplasm

(10) Proteosomal degradation of IAA13
Inputs: Homologues of OsIAA11
Takes place in: nucleoplasm
Where:
  Homologues of OsIAA11 = any of LOC104426620, LOC104415430, LOC104414582

(11) Expression of LBD1-8
Outputs: Homologues of LBD1-8
Takes place in: nucleoplasm
Where:
  Homologues of LBD1-8 = any of LOC104454449, LOC104434135

Members (16): EUGRSUZ_G018933, LOC104414383, LOC104414582, LOC104415430, LOC104425642, LOC104426620, LOC104433660, LOC104434135, LOC104436124, LOC104449505, LOC104450603, LOC104452289, LOC104453048, LOC104453501, LOC104454449, LOC104456246

Pathway: Primary root development
Plant Reactome R-EGR-9030654; GO: primary root development (GO:0080022)

Part of: Root structure development